Inositol phosphate metabolism - Halorarum salinum
KEGG pathway halu00562
Organism: Halorarum salinum (Prokaryotes > Archaea > Methanobacteriota > Halorarum)
Genes are placed on KEGG's reference pathway by orthology. The organism may not use every step.
Only part of this genome's gene assignments is listed here.
Class: Metabolism > Carbohydrate metabolism

## Reactions
  1D-myo-Inositol 3-phosphate => myo-Inositol. 1D-myo-Inositol 3-phosphate + H2O <=> myo-Inositol + Orthophosphate (R01187, EC 3.1.3.25). Catalysed by myo-inositol-1(or 4)-monophosphatase: HUG12_06980, HUG12_10650, HUG12_13850.
  Inositol 1-phosphate => myo-Inositol. Inositol 1-phosphate + H2O <=> myo-Inositol + Orthophosphate (R01185, EC 3.1.3.25). Catalysed by myo-inositol-1(or 4)-monophosphatase: HUG12_06980, HUG12_10650, HUG12_13850.
  Glycerone phosphate => D-Glyceraldehyde 3-phosphate. D-Glyceraldehyde 3-phosphate <=> Glycerone phosphate (R01015, EC 5.3.1.1). Catalysed by triosephosphate isomerase (TIM): tpiA (HUG12_11060).
  myo-Inositol 4-phosphate => myo-Inositol. myo-Inositol 4-phosphate + H2O <=> myo-Inositol + Orthophosphate (R01186, EC 3.1.3.25). Catalysed by myo-inositol-1(or 4)-monophosphatase: HUG12_06980, HUG12_10650, HUG12_13850.
  D-Glucose 6-phosphate <=> 1D-myo-Inositol 3-phosphate (R07324, EC 5.5.1.4). Catalysed by myo-inositol-1-phosphate synthase: HUG12_01130, HUG12_20675.
